Organism: Rhizopus microsporus ATCC 52813. Proteins placed by automatic annotation (unreviewed entries).

Sub-pathway: D-glyceraldehyde 3-phosphate and glycerone phosphate from D-glucose
Step 1 of 4: hexokinase (EC 2.7.1.1); glucokinase (EC 2.7.1.2). Genes: RHIMIDRAFT_280926 (A0A2G4SW35)
  D-glucose + ATP = D-glucose 6-phosphate + ADP + H(+) [RHEA:17825]
  a D-hexose + ATP = a D-hexose 6-phosphate + ADP + H(+) [RHEA:22740]
Step 1 of 4: hexokinase (EC 2.7.1.1); glucokinase (EC 2.7.1.2). Genes: RHIMIDRAFT_218792 (A0A2G4SKL3), RHIMIDRAFT_201344 (A0A2G4SYB0)
  D-glucose + ATP = D-glucose 6-phosphate + ADP + H(+) [RHEA:17825]
  a D-hexose + ATP = a D-hexose 6-phosphate + ADP + H(+) [RHEA:22740]
  D-fructose + ATP = D-fructose 6-phosphate + ADP + H(+) [RHEA:16125]
Step 1 of 4: hexokinase (EC 2.7.1.1). Genes: RHIMIDRAFT_208656 (A0A2G4SHU0), RHIMIDRAFT_234491 (A0A2G4T276)
  a D-hexose + ATP = a D-hexose 6-phosphate + ADP + H(+) [RHEA:22740]
  D-fructose + ATP = D-fructose 6-phosphate + ADP + H(+) [RHEA:16125]
Step 2 of 4: glucose-6-phosphate isomerase (EC 5.3.1.9). Genes: pgi (RHIMIDRAFT_286604, A0A2G4T251)
  alpha-D-glucose 6-phosphate = beta-D-fructose 6-phosphate [RHEA:11816]
Step 3 of 4: 6-phosphofructokinase (EC 2.7.1.11). Genes: RHIMIDRAFT_241158 (A0A2G4SJK6), RHIMIDRAFT_233534 (A0A2G4T4I9)
  beta-D-fructose 6-phosphate + ATP = beta-D-fructose 1,6-bisphosphate + ADP + H(+) [RHEA:16109]
Step 4 of 4: fructose-bisphosphate aldolase (EC 4.1.2.13). Genes: RHIMIDRAFT_284892 (A0A2G4T883), RHIMIDRAFT_196615 (A0A2G4T928)
  beta-D-fructose 1,6-bisphosphate = D-glyceraldehyde 3-phosphate + dihydroxyacetone phosphate [RHEA:14729]

Sub-pathway: D-glyceraldehyde 3-phosphate from glycerone phosphate
Step 1 of 1: triose-phosphate isomerase (EC 5.3.1.1). Genes: RHIMIDRAFT_28881 (A0A2G4SQH6)
  D-glyceraldehyde 3-phosphate = dihydroxyacetone phosphate [RHEA:18585]

Sub-pathway: pyruvate from D-glyceraldehyde 3-phosphate
Step 1 of 5: glyceraldehyde-3-phosphate dehydrogenase (phosphorylating) (EC 1.2.1.12); glyceraldehyde-3-phosphate dehydrogenase (NAD(P)(+)) (phosphorylating) (EC 1.2.1.59). Genes: RHIMIDRAFT_287486 (A0A2G4SVY1), RHIMIDRAFT_200313 (A0A2G4SYZ3), RHIMIDRAFT_198001 (A0A2G4T6X0)
  D-glyceraldehyde 3-phosphate + phosphate + NAD(+) = (2R)-3-phospho-glyceroyl phosphate + NADH + H(+) [RHEA:10300]
Step 3 of 5: phosphoglycerate mutase (2,3-diphosphoglycerate-dependent) (EC 5.4.2.11); phosphoglycerate mutase (2,3-diphosphoglycerate-independent) (EC 5.4.2.12). Genes: RHIMIDRAFT_215417 (A0A2G4SV73)
  (2R)-2-phosphoglycerate = (2R)-3-phosphoglycerate [RHEA:15901]
Step 4 of 5: phosphopyruvate hydratase (EC 4.2.1.11). Genes: RHIMIDRAFT_308299 (A0A2G4SY22), RHIMIDRAFT_213046 (A0A2G4T0V1)
  (2R)-2-phosphoglycerate = phosphoenolpyruvate + H2O [RHEA:10164]
Step 5 of 5: pyruvate kinase (EC 2.7.1.40). Genes: RHIMIDRAFT_227267 (A0A2G4SU68), RHIMIDRAFT_55347 (A0A2G4T4M3), RHIMIDRAFT_210559 (A0A2G4T9I5)
  pyruvate + ATP = phosphoenolpyruvate + ADP + H(+) [RHEA:18157]

Not placed at a step:
Other members. Genes: RHIMIDRAFT_240566 (A0A2G4SL02), RHIMIDRAFT_291483 (A0A2G4SVT2), RHIMIDRAFT_201678 (A0A2G4SWC6)

Pathway: glycolysis (carbohydrate degradation) in Rhizopus microsporus ATCC 52813.
